# parathyroid hormone signaling pathway

Organism: Ictidomys tridecemlineatus
Source: Rat Genome Database Pathway Ontology annotations
Evidence codes: ISO sequence orthology

Parathyroid hormone (PTH) signaling is important for calcium and phosphate homeostasis in bone and kidney. It acts to increase the concentration of calcium in the blood, has both anabolic and catabolic effects in the bone and regulates calcium and phosphate reabsorption in the kidney. It also plays important roles in vitamin D metabolism.

Genes annotated directly (8):
- Pth (parathyroid hormone): ISO PMID:19395963; ISO PMID:9054374
- Pth1r (parathyroid hormone 1 receptor): ISO PMID:19395963; ISO PMID:9054374
- Arrb1 (arrestin beta 1): ISO PMID:20703892
- Arrb2 (arrestin beta 2): ISO PMID:20703892
- Grk2 (G protein-coupled receptor kinase 2): ISO PMID:19395963
- Nherf1 (NHERF family PDZ scaffold protein 1): ISO PMID:21777186
- Nherf2 (NHERF family PDZ scaffold protein 2): ISO PMID:21777186
- Ezr (ezrin): ISO PMID:21777186

Identifier: PW:0001135
Parent terms: is a parathyroid hormone family signaling pathway; part of calcium homeostasis pathway; part of phosphate homeostasis pathway
